One subsystem of ecModel_batch_improved (Yeast-Species-GEMs, ec_Tetrapisispora_phaffii_GEM), a genome-scale metabolic model of Tetrapisispora phaffii: 482 reactions and 194 genes (part 3 of 3).

327. acetylglutamate kinase, EC 1.2.1.38, 2.7.2.8
   ATP + N-acetyl-L-glutamate => ADP + N-acetyl-L-gamma-glutamyl phosphate  (mitochondrion)
   Genes: G8BYH3_TETPH

328. N-acetyl-g-glutamyl-phosphate reductase, EC 1.2.1.38, 2.7.2.8
   H+ + N-acetyl-L-gamma-glutamyl phosphate + NADPH => 2-acetamido-5-oxopentanoate + NADP(+) + phosphate  (mitochondrion)
   Genes: G8BYH3_TETPH

329. aldehyde dehydrogenase (acetylaldehyde, NADP), EC 1.2.1.5
   acetaldehyde + H2O + NADP(+) => acetate + 2 H+ + NADPH  (mitochondrion)
   Genes: G8C0X1_TETPH

330. aldehyde dehydrogenase (indole-3-acetaldehyde, NADP), EC 1.2.1.5
   H2O + indol-3-ylacetaldehyde + NADP(+) => 2 H+ + indole-3-acetate + NADPH  (mitochondrion)
   Genes: G8C0X1_TETPH

331. isocitrate dehydrogenase (arm)
   isocitrate + NADP(+) => pmet_r_2131  (mitochondrion)
   Genes: G8BPV7_TETPH or G8BPG2_TETPH

332. isocitrate dehydrogenase (No1)
   4.7646e-06 prot_G8BPV7 [cytoplasm] + pmet_r_2131 [mitochondrion] => 2-oxoglutarate [mitochondrion] + CO2 [mitochondrion] + NADPH [mitochondrion]
   Genes: G8BPV7_TETPH

333. isocitrate dehydrogenase (No2)
   4.7646e-06 prot_G8BPG2 [cytoplasm] + pmet_r_2131 [mitochondrion] => 2-oxoglutarate [mitochondrion] + CO2 [mitochondrion] + NADPH [mitochondrion]
   Genes: G8BPG2_TETPH

334. N-acteylglutamate synthase (reversible) (arm)
   CoA + H+ + N-acetyl-L-glutamate => pmet_r_0761_REV  (mitochondrion)
   Genes: G8BXJ2_TETPH or G8C065_TETPH

335. N-acteylglutamate synthase (reversible) (No1)
   1.1273e-06 prot_G8BXJ2 [cytoplasm] + pmet_r_0761_REV [mitochondrion] => acetyl-CoA [mitochondrion] + L-glutamate [mitochondrion]
   Genes: G8BXJ2_TETPH

336. hydroxymethylglutaryl CoA synthase (No1)
   acetoacetyl-CoA [mitochondrion] + acetyl-CoA [mitochondrion] + H2O [mitochondrion] + 0.0041646 prot_G8BQX2 [cytoplasm] => 3-hydroxy-3-methylglutaryl-CoA [mitochondrion] + CoA [mitochondrion] + H+ [mitochondrion]
   Genes: G8BQX2_TETPH

337. ornithine transacetylase (No1)
   L-glutamate [mitochondrion] + N(2)-acetyl-L-ornithine [mitochondrion] + 1.1273e-06 prot_G8C065 [cytoplasm] => N-acetyl-L-glutamate [mitochondrion] + ornithine [mitochondrion]
   Genes: G8C065_TETPH

338. N-acteylglutamate synthase (reversible) (No2)
   1.1273e-06 prot_G8C065 [cytoplasm] + pmet_r_0761_REV [mitochondrion] => acetyl-CoA [mitochondrion] + L-glutamate [mitochondrion]
   Genes: G8C065_TETPH

339. N-acteylglutamate synthase (No2)
   pmet_r_0761 [mitochondrion] + 1.1273e-06 prot_G8C065 [cytoplasm] => CoA [mitochondrion] + H+ [mitochondrion] + N-acetyl-L-glutamate [mitochondrion]
   Genes: G8C065_TETPH

340. valine transaminase, mitochondiral (No2)
   2.2474e-07 prot_G8BQZ4 [cytoplasm] + pmet_r_1088 [mitochondrion] => 3-methyl-2-oxobutanoate [mitochondrion] + L-glutamate [mitochondrion]
   Genes: G8BQZ4_TETPH

341. malate dehydrogenase (reversible) (No1)
   H+ [mitochondrion] + NADH [mitochondrion] + oxaloacetate [mitochondrion] + 6.101e-08 prot_G8C073 [cytoplasm] => (S)-malate [mitochondrion] + NAD [mitochondrion]
   Genes: G8C073_TETPH

342. leucine transaminase (reversible) (No2)
   2.584e-07 prot_G8BQZ4 [cytoplasm] + pmet_r_0700_REV [mitochondrion] => 2-oxoglutarate [mitochondrion] + L-leucine [mitochondrion]
   Genes: G8BQZ4_TETPH

343. leucine transaminase (No2)
   3.0933e-07 prot_G8BQZ4 [cytoplasm] + pmet_r_0700 [mitochondrion] => 4-methyl-2-oxopentanoate [mitochondrion] + L-glutamate [mitochondrion]
   Genes: G8BQZ4_TETPH

344. isoleucine transaminase (reversible) (No2)
   2.584e-07 prot_G8BQZ4 [cytoplasm] + pmet_r_0664_REV [mitochondrion] => 2-oxoglutarate [mitochondrion] + L-isoleucine [mitochondrion]
   Genes: G8BQZ4_TETPH

345. isoleucine transaminase (No2)
   2.584e-07 prot_G8BQZ4 [cytoplasm] + pmet_r_0664 [mitochondrion] => (S)-3-methyl-2-oxopentanoate [mitochondrion] + L-glutamate [mitochondrion]
   Genes: G8BQZ4_TETPH

346. cis-aconitate(3-) to isocitrate (reversible) (arm)
   isocitrate => pmet_r_0280_REV  (mitochondrion)
   Genes: G8BZK2_TETPH or G8BS05_TETPH

347. cis-aconitate(3-) to isocitrate (reversible) (No1)
   1.382e-10 prot_G8BZK2 [cytoplasm] + pmet_r_0280_REV [mitochondrion] => cis-aconitate [mitochondrion] + H2O [mitochondrion]
   Genes: G8BZK2_TETPH

348. citrate to cis-aconitate(3-) (reversible) (arm)
   cis-aconitate + H2O => pmet_r_0302_REV  (mitochondrion)
   Genes: G8BZK2_TETPH or G8BS05_TETPH

349. citrate to cis-aconitate(3-) (reversible) (No1)
   1.382e-10 prot_G8BZK2 [cytoplasm] + pmet_r_0302_REV [mitochondrion] => citrate [mitochondrion]
   Genes: G8BZK2_TETPH

350. citrate to cis-aconitate(3-) (reversible) (No2)
   1.382e-10 prot_G8BS05 [cytoplasm] + pmet_r_0302_REV [mitochondrion] => citrate [mitochondrion]
   Genes: G8BS05_TETPH

351. cis-aconitate(3-) to isocitrate (reversible) (No2)
   1.382e-10 prot_G8BS05 [cytoplasm] + pmet_r_0280_REV [mitochondrion] => cis-aconitate [mitochondrion] + H2O [mitochondrion]
   Genes: G8BS05_TETPH

352. cis-aconitate(3-) to isocitrate (No2)
   pmet_r_0280 [mitochondrion] + 1.382e-10 prot_G8BS05 [cytoplasm] => isocitrate [mitochondrion]
   Genes: G8BS05_TETPH

353. citrate to cis-aconitate(3-) (No2)
   1.382e-10 prot_G8BS05 [cytoplasm] + pmet_r_0302 [mitochondrion] => cis-aconitate [mitochondrion] + H2O [mitochondrion]
   Genes: G8BS05_TETPH

354. acetyl-CoA synthetase (No2)
   4.1708e-06 prot_G8C0X5 [cytoplasm] + pmet_r_0113 [mitochondrion] => acetyl-CoA [mitochondrion] + AMP [mitochondrion] + diphosphate [mitochondrion]
   Genes: G8C0X5_TETPH

355. aldehyde dehydrogenase (indole-3-acetaldehyde, NAD), EC 1.2.1.5
   H2O + indol-3-ylacetaldehyde + NAD => 2 H+ + indole-3-acetate + NADH  (mitochondrion)
   Genes: G8C0X1_TETPH

356. aldehyde dehydrogenase (isoamyl alcohol, NAD), EC 1.1.1.1
   3-methylbutanal + H+ + NADH => isoamylol + NAD  (mitochondrion)
   Genes: G8BW83_TETPH or G8C0D3_TETPH

357. aldehyde dehydrogenase (isobutyl alcohol, NAD), EC 1.1.1.1
   H+ + isobutyraldehyde + NADH => isobutanol + NAD  (mitochondrion)
   Genes: G8BW83_TETPH or G8C0D3_TETPH

358. aldehyde dehydrogenase (tryptophol, NAD), EC 1.1.1.1
   H+ + indol-3-ylacetaldehyde + NADH => NAD + tryptophol  (mitochondrion)
   Genes: G8BW83_TETPH or G8C0D3_TETPH

359. Aminobutyraldehyde dehydrogenase, EC 1.2.1.5
   4-aminobutanal + H2O + NAD => gamma-aminobutyrate + 2 H+ + NADH  (mitochondrion)
   Genes: G8C0X1_TETPH

360. C-s24 sterol reductase, EC 1.3.1.71
   ergosta-5,7,22,24(28)-tetraen-3beta-ol + H+ + NADPH => ergosterol + NADP(+)  (endoplasmic reticulum)
   Genes: G8BUX3_TETPH

361. cysteine synthase, EC 2.5.1.47, 2.5.1.49
   hydrogen sulfide + O-acetyl-L-serine => acetate + H+ + L-cysteine  (cytoplasm)
   Genes: G8BUU7_TETPH

362. L-allo-threonine aldolase, EC 4.1.2.48
   L-allothreonine => acetaldehyde + L-glycine  (cytoplasm)
   Genes: G8BUN5_TETPH

363. L-threonine deaminase, EC 4.3.1.17, 4.3.1.19
   L-threonine => 2-oxobutanoate + ammonium  (cytoplasm)
   Genes: G8BUB4_TETPH

364. squalene epoxidase (NAD), EC 1.14.14.17
   H+ + NADH + oxygen + squalene => (S)-2,3-epoxysqualene + H2O + NAD  (endoplasmic reticulum)
   Genes: G8BU28_TETPH

365. squalene epoxidase (NADP), EC 1.14.14.17
   H+ + NADPH + oxygen + squalene => (S)-2,3-epoxysqualene + H2O + NADP(+)  (endoplasmic reticulum)
   Genes: G8BU28_TETPH

366. threonine aldolase, EC 4.1.2.48
   L-threonine => acetaldehyde + L-glycine  (cytoplasm)
   Genes: G8BUN5_TETPH

367. 3-oxoacyl-ACP reductase (3-hydroxybutanoyl-ACP), EC 1.1.1.100
   H+ + NADPH + acetoacetyl-ACP => NADP(+) + 3-hydroxybutanoyl-ACP  (mitochondrion)
   Genes: G8BRP3_TETPH

368. 3-oxoacyl-ACP reductase (3-hydroxyhexanoyl-ACP), EC 1.1.1.100
   H+ + NADPH + 3-oxo-hexanoyl-ACP => NADP(+) + 3-hydroxyhexanoyl-ACP  (mitochondrion)
   Genes: G8BRP3_TETPH

369. 3-oxoacyl-ACP reductase (3-hydroxyoctanoyl-ACP), EC 1.1.1.100
   H+ + NADPH + 3-oxo-octanoyl-ACP => NADP(+) + 3-hydroxyoctanoyl-ACP  (mitochondrion)
   Genes: G8BRP3_TETPH

370. acetyl-CoA C-acyltransferase (acetyl-CoA), EC 2.3.1.16
   CoA + acetoacetyl-CoA => 2 acetyl-CoA  (peroxisome)
   Genes: G8BT80_TETPH

371. acetyl-CoA C-acyltransferase (butanoyl-CoA), EC 2.3.1.16
   CoA + 3-oxohexanoyl-CoA => acetyl-CoA + butanoyl-CoA  (peroxisome)
   Genes: G8BT80_TETPH

372. acetyl-CoA C-acyltransferase (hexanoyl-CoA), EC 2.3.1.16
   CoA + 3-oxooctanoyl-CoA => acetyl-CoA + hexanoyl-CoA  (peroxisome)
   Genes: G8BT80_TETPH

373. acetyl-CoA C-acyltransferase (stearoyl-CoA), EC 2.3.1.16
   CoA + 3-oxoicosanoyl-CoA => acetyl-CoA + stearoyl-CoA  (peroxisome)
   Genes: G8BT80_TETPH

374. acetyl-CoA C-acyltransferase (icosanoyl-CoA), EC 2.3.1.16
   CoA + 3-oxodocosanoyl-CoA => acetyl-CoA + icosanoyl-CoA  (peroxisome)
   Genes: G8BT80_TETPH

375. acetyl-CoA C-acyltransferase (docosanoyl-CoA), EC 2.3.1.16
   CoA + 3-oxotetracosanoyl-CoA => acetyl-CoA + docosanoyl-CoA  (peroxisome)
   Genes: G8BT80_TETPH

376. acetyl-CoA C-acyltransferase (cis-tetradec-7-enoyl-CoA), EC 2.3.1.16
   CoA + 3-oxo-cis-hexadec-9-enoyl-CoA => acetyl-CoA + cis-tetradec-7-enoyl-CoA  (peroxisome)
   Genes: G8BT80_TETPH

377. acetyl-CoA C-acyltransferase (cis-dodec-5-enoyl-CoA), EC 2.3.1.16
   CoA + 3-oxo-cis-tetradec-7-enoyl-CoA => acetyl-CoA + cis-dodec-5-enoyl-CoA  (peroxisome)
   Genes: G8BT80_TETPH

378. acetyl-CoA C-acyltransferase (cis-dec-3-enoyl-CoA), EC 2.3.1.16
   CoA + 3-oxo-cis-dodec-5-enoyl-CoA => acetyl-CoA + cis-dec-3-enoyl-CoA  (peroxisome)
   Genes: G8BT80_TETPH

379. acetyl-CoA C-acyltransferase (cis-hexadec-7-enoyl-CoA), EC 2.3.1.16
   CoA + 3-oxo-cis-octadec-9-enoyl-CoA => acetyl-CoA + cis-hexadec-7-enoyl-CoA  (peroxisome)
   Genes: G8BT80_TETPH

380. acetyl-CoA C-acyltransferase (cis-tetradec-5-enoyl-CoA), EC 2.3.1.16
   CoA + 3-oxo-cis-hexadec-7-enoyl-CoA => acetyl-CoA + cis-tetradec-5-enoyl-CoA  (peroxisome)
   Genes: G8BT80_TETPH

381. acetyl-CoA C-acyltransferase (cis-dodec-3-enoyl-CoA), EC 2.3.1.16
   CoA + 3-oxo-cis-tetradec-5-enoyl-CoA => acetyl-CoA + cis-dodec-3-enoyl-CoA  (peroxisome)
   Genes: G8BT80_TETPH

382. 2-deoxy-D-arabino-heptulosonate 7-phosphate synthetase (arm)
   D-erythrose 4-phosphate + H2O + phosphoenolpyruvate => pmet_r_0020  (mitochondrion)
   Genes: G8C0G7_TETPH or G8BPJ8_TETPH

383. 2-deoxy-D-arabino-heptulosonate 7-phosphate synthetase (No1)
   pmet_r_0020 [mitochondrion] + 2.3742e-05 prot_G8C0G7 [cytoplasm] => 7-phospho-2-dehydro-3-deoxy-D-arabino-heptonic acid [mitochondrion] + phosphate [mitochondrion]
   Genes: G8C0G7_TETPH

384. 2-deoxy-D-arabino-heptulosonate 7-phosphate synthetase (No2)
   pmet_r_0020 [mitochondrion] + 2.3742e-05 prot_G8BPJ8 [cytoplasm] => 7-phospho-2-dehydro-3-deoxy-D-arabino-heptonic acid [mitochondrion] + phosphate [mitochondrion]
   Genes: G8BPJ8_TETPH

385. 2-oxo-4-methyl-3-carboxypentanoate decarboxylation (arm)
   (2S)-2-isopropyl-3-oxosuccinate + H+ => pmet_r_0029  (cytoplasm)
   Genes: G8BQ96_TETPH or G8BQZ4_TETPH

386. 2-oxo-4-methyl-3-carboxypentanoate decarboxylation (No1)
   2.2474e-07 prot_G8BQ96 + pmet_r_0029 => 4-methyl-2-oxopentanoate + CO2  (cytoplasm)
   Genes: G8BQ96_TETPH

387. 2-oxo-4-methyl-3-carboxypentanoate decarboxylation (No2)
   2.2474e-07 prot_G8BQZ4 + pmet_r_0029 => 4-methyl-2-oxopentanoate + CO2  (cytoplasm)
   Genes: G8BQZ4_TETPH

388. 2-oxo-4-methyl-3-carboxypentanoate decarboxylation (arm)
   (2S)-2-isopropyl-3-oxosuccinate + H+ => pmet_r_0030  (mitochondrion)
   Genes: G8BQ96_TETPH or G8BQZ4_TETPH

389. 2-oxo-4-methyl-3-carboxypentanoate decarboxylation (No1)
   2.2474e-07 prot_G8BQ96 [cytoplasm] + pmet_r_0030 [mitochondrion] => 4-methyl-2-oxopentanoate [mitochondrion] + CO2 [mitochondrion]
   Genes: G8BQ96_TETPH

390. 2-oxo-4-methyl-3-carboxypentanoate decarboxylation (No2)
   2.2474e-07 prot_G8BQZ4 [cytoplasm] + pmet_r_0030 [mitochondrion] => 4-methyl-2-oxopentanoate [mitochondrion] + CO2 [mitochondrion]
   Genes: G8BQZ4_TETPH

391. acetolactate synthase (arm)
   H+ + 2 pyruvate => pmet_r_0097  (mitochondrion)
   Genes: (G8C1L5_TETPH and G8BW51_TETPH) or (G8C1L5_TETPH and G8BW51_TETPH) or G8BW51_TETPH or G8BW51_TETPH

392. acetolactate synthase (No1)
   3.4507e-05 prot_G8BW51 [cytoplasm] + 3.4507e-05 prot_G8C1L5 [cytoplasm] + pmet_r_0097 [mitochondrion] => 2-acetyllactic acid [mitochondrion] + CO2 [mitochondrion]
   Genes: G8C1L5_TETPH and G8BW51_TETPH

393. acetohydroxy acid isomeroreductase (No1)
   2-acetyllactic acid [mitochondrion] + H+ [mitochondrion] + NADPH [mitochondrion] + 0.00039683 prot_G8BYE9 [cytoplasm] => (R)-2,3-dihydroxy-3-methylbutanoate [mitochondrion] + NADP(+) [mitochondrion]
   Genes: G8BYE9_TETPH

394. dihydroxy-acid dehydratase (2,3-dihydroxy-3-methylbutanoate), EC 4.2.1.9
   (R)-2,3-dihydroxy-3-methylbutanoate => 3-methyl-2-oxobutanoate + H2O  (mitochondrion)
   Genes: G8BNS9_TETPH

395. acetolactate synthase (No2)
   3.4507e-05 prot_G8BW51 [cytoplasm] + pmet_r_0097 [mitochondrion] => 2-acetyllactic acid [mitochondrion] + CO2 [mitochondrion]
   Genes: G8C1L5_TETPH and G8BW51_TETPH

396. acetyl-CoA synthetase nuclear (arm)
   acetate + ATP + CoA => pmet_r_0114  (nucleus)
   Genes: G8BMU0_TETPH or G8C0X5_TETPH

397. acetyl-CoA synthetase nuclear (No1)
   4.1708e-06 prot_G8BMU0 [cytoplasm] + pmet_r_0114 [nucleus] => acetyl-CoA [nucleus] + AMP [nucleus] + diphosphate [nucleus]
   Genes: G8BMU0_TETPH

398. homocitrate synthase, EC 2.3.3.14
   2-oxoglutarate + acetyl-CoA + H2O => CoA + H+ + homocitrate  (nucleus)
   Genes: G8C264_TETPH

399. acetyl-CoA synthetase nuclear (No2)
   4.1708e-06 prot_G8C0X5 [cytoplasm] + pmet_r_0114 [nucleus] => acetyl-CoA [nucleus] + AMP [nucleus] + diphosphate [nucleus]
   Genes: G8C0X5_TETPH

400. adenylate kinase (arm)
   AMP + ATP => pmet_r_0148  (cytoplasm)
   Genes: G8BUJ0_TETPH or G8BZZ1_TETPH

401. adenylate kinase (No1)
   pmet_r_0148 + 5.5556e-06 prot_G8BUJ0 => 2 ADP  (cytoplasm)
   Genes: G8BUJ0_TETPH

402. adenylate kinase (No2)
   pmet_r_0148 + 5.5556e-06 prot_G8BZZ1 => 2 ADP  (cytoplasm)
   Genes: G8BZZ1_TETPH

403. aldehyde dehydrogenase (2-phenylethanol, NAD) (arm)
   H+ + NADH + phenylacetaldehyde => pmet_r_0169  (cytoplasm)
   Genes: G8BUJ2_TETPH or G8BW83_TETPH or G8C0D3_TETPH

404. aldehyde dehydrogenase (2-phenylethanol, NAD) (No1)
   8.0515e-06 prot_G8BUJ2 + pmet_r_0169 => 2-phenylethanol + NAD  (cytoplasm)
   Genes: G8BUJ2_TETPH

405. aldehyde dehydrogenase (2-phenylethanol, NAD) (No2)
   8.0515e-06 prot_G8BW83 + pmet_r_0169 => 2-phenylethanol + NAD  (cytoplasm)
   Genes: G8BW83_TETPH

406. aldehyde dehydrogenase (2-phenylethanol, NAD) (No3)
   8.0515e-06 prot_G8C0D3 + pmet_r_0169 => 2-phenylethanol + NAD  (cytoplasm)
   Genes: G8C0D3_TETPH

407. catalase (arm)
   2 hydrogen peroxide => pmet_r_0255  (cytoplasm)
   Genes: G8C2G3_TETPH or G8C0A9_TETPH or G8BYJ8_TETPH

408. catalase (No1)
   pmet_r_0255 + 2.2222e-09 prot_G8C2G3 => 2 H2O + oxygen  (cytoplasm)
   Genes: G8C2G3_TETPH

409. catalase (No2)
   pmet_r_0255 + 2.2222e-09 prot_G8C0A9 => 2 H2O + oxygen  (cytoplasm)
   Genes: G8C0A9_TETPH

410. catalase (No3)
   pmet_r_0255 + 2.2222e-09 prot_G8BYJ8 => 2 H2O + oxygen  (cytoplasm)
   Genes: G8BYJ8_TETPH

411. catalase (No1)
   2 hydrogen peroxide [peroxisome] + 2.2222e-09 prot_G8BRE9 [cytoplasm] => 2 H2O [peroxisome] + oxygen [peroxisome]
   Genes: G8BRE9_TETPH

412. formaldehyde dehydrogenase (No1)
   formaldehyde + glutathione + NAD + 3.1458e-06 prot_G8BUJ2 => H+ + NADH + S-formylglutathione  (cytoplasm)
   Genes: G8BUJ2_TETPH

413. hexokinase (D-fructose:ATP) (arm)
   ATP + D-fructose => pmet_r_0533  (cytoplasm)
   Genes: G8BPA7_TETPH or G8BWD5_TETPH

414. hexokinase (D-fructose:ATP) (No1)
   pmet_r_0533 + 4.9781e-06 prot_G8BPA7 => ADP + D-fructose 6-phosphate + H+  (cytoplasm)
   Genes: G8BPA7_TETPH

415. hexokinase (D-fructose:ATP) (No2)
   pmet_r_0533 + 4.9781e-06 prot_G8BWD5 => ADP + D-fructose 6-phosphate + H+  (cytoplasm)
   Genes: G8BWD5_TETPH

416. hexokinase (D-glucose:ATP) (arm)
   ATP + D-glucose => pmet_r_0534  (cytoplasm)
   Genes: G8BWD5_TETPH or G8BU88_TETPH or G8BQ73_TETPH or G8BPA7_TETPH

417. hexokinase (D-glucose:ATP) (No1)
   4.9781e-06 prot_G8BWD5 + pmet_r_0534 => ADP + D-glucose 6-phosphate + H+  (cytoplasm)
   Genes: G8BWD5_TETPH

418. hexokinase (D-glucose:ATP) (No2)
   pmet_r_0534 + 4.9781e-06 prot_G8BU88 => ADP + D-glucose 6-phosphate + H+  (cytoplasm)
   Genes: G8BU88_TETPH

419. hexokinase (D-glucose:ATP) (No3)
   pmet_r_0534 + 4.9781e-06 prot_G8BQ73 => ADP + D-glucose 6-phosphate + H+  (cytoplasm)
   Genes: G8BQ73_TETPH

420. hexokinase (D-glucose:ATP) (No4)
   4.9781e-06 prot_G8BPA7 + pmet_r_0534 => ADP + D-glucose 6-phosphate + H+  (cytoplasm)
   Genes: G8BPA7_TETPH

421. hexokinase (D-mannose:ATP) (arm)
   ATP + D-mannose => pmet_r_0535  (cytoplasm)
   Genes: G8BPA7_TETPH or G8BWD5_TETPH

422. hexokinase (D-mannose:ATP) (No1)
   4.9781e-06 prot_G8BPA7 + pmet_r_0535 => ADP + D-mannose 6-phosphate + H+  (cytoplasm)
   Genes: G8BPA7_TETPH

423. hexokinase (D-mannose:ATP) (No2)
   4.9781e-06 prot_G8BWD5 + pmet_r_0535 => ADP + D-mannose 6-phosphate + H+  (cytoplasm)
   Genes: G8BWD5_TETPH

424. isocitrate dehydrogenase (NADP+), peroxisomal (arm)
   isocitrate + NADP(+) => pmet_r_0661  (peroxisome)
   Genes: G8BPV7_TETPH or G8BPG2_TETPH

425. isocitrate dehydrogenase (NADP+), peroxisomal (No1)
   4.7646e-06 prot_G8BPV7 [cytoplasm] + pmet_r_0661 [peroxisome] => 2-oxoglutarate [peroxisome] + CO2 [peroxisome] + NADPH [peroxisome]
   Genes: G8BPV7_TETPH

426. aspartate transaminase (No1)
   2-oxoglutarate [peroxisome] + L-aspartate [peroxisome] + 8.6266e-07 prot_G8BW38 [cytoplasm] => L-glutamate [peroxisome] + oxaloacetate [peroxisome]
   Genes: G8BW38_TETPH

427. tyrosine transaminase (No1)
   3-(4-hydroxyphenyl)pyruvate [peroxisome] + L-glutamate [peroxisome] + 1.9841e-05 prot_G8BW38 [cytoplasm] => 2-oxoglutarate [peroxisome] + L-tyrosine [peroxisome]
   Genes: G8BW38_TETPH

428. L-erythro-4-hydroxyglutamate:2-oxoglutarate aminotransferase (No1)
   2-oxoglutarate [peroxisome] + erythro-4-hydroxy-L-glutamic acid [peroxisome] + 8.6266e-07 prot_G8BW38 [cytoplasm] => 4-hydroxy-2-oxoglutarate [peroxisome] + L-glutamate [peroxisome]
   Genes: G8BW38_TETPH

429. aspartate transaminase (reversible) (No1)
   L-glutamate [peroxisome] + oxaloacetate [peroxisome] + 4.8393e-07 prot_G8BW38 [cytoplasm] => 2-oxoglutarate [peroxisome] + L-aspartate [peroxisome]
   Genes: G8BW38_TETPH

430. malate dehydrogenase, peroxisomal (reversible) (No1)
   H+ [peroxisome] + NADH [peroxisome] + oxaloacetate [peroxisome] + 6.101e-08 prot_G8BVW8 [cytoplasm] => (S)-malate [peroxisome] + NAD [peroxisome]
   Genes: G8BVW8_TETPH

431. malate dehydrogenase, peroxisomal (No1)
   (S)-malate [peroxisome] + NAD [peroxisome] + 1.5432e-05 prot_G8BVW8 [cytoplasm] => H+ [peroxisome] + NADH [peroxisome] + oxaloacetate [peroxisome]
   Genes: G8BVW8_TETPH

432. isocitrate dehydrogenase (NADP+), peroxisomal (No2)
   4.7646e-06 prot_G8BPG2 [cytoplasm] + pmet_r_0661 [peroxisome] => 2-oxoglutarate [peroxisome] + CO2 [peroxisome] + NADPH [peroxisome]
   Genes: G8BPG2_TETPH

433. L-hydroxyproline reductase (NADP) (No1)
   1-pyrroline-3-hydroxy-5-carboxylic acid + 2 H+ + NADPH + 4.0026e-07 prot_G8BY27 => L-proline + NADP(+)  (cytoplasm)
   Genes: G8BY27_TETPH

434. L-threonine deaminase (No1)
   L-threonine [mitochondrion] + 9.6787e-07 prot_G8BUK8 [cytoplasm] => 2-oxobutanoate [mitochondrion] + ammonium [mitochondrion]
   Genes: G8BUK8_TETPH

435. 2-aceto-2-hydroxybutanoate synthase (arm)
   2-oxobutanoate + H+ + pyruvate => pmet_r_0016  (mitochondrion)
   Genes: (G8C1L5_TETPH and G8BW51_TETPH) or (G8C1L5_TETPH and G8BW51_TETPH) or G8BW51_TETPH or G8BW51_TETPH

436. 2-aceto-2-hydroxybutanoate synthase (No1)
   pmet_r_0016 [mitochondrion] + 1.7253e-05 prot_G8BW51 [cytoplasm] + 1.7253e-05 prot_G8C1L5 [cytoplasm] => (S)-2-acetyl-2-hydroxybutanoate [mitochondrion] + CO2 [mitochondrion]
   Genes: G8C1L5_TETPH and G8BW51_TETPH

437. ketol-acid reductoisomerase (2-aceto-2-hydroxybutanoate) (No1)
   (S)-2-acetyl-2-hydroxybutanoate [mitochondrion] + H+ [mitochondrion] + NADPH [mitochondrion] + 0.00039683 prot_G8BYE9 [cytoplasm] => (2R,3R)-2,3-dihydroxy-3-methylpentanoate [mitochondrion] + NADP(+) [mitochondrion]
   Genes: G8BYE9_TETPH

438. dihydroxy-acid dehydratase (2,3-dihydroxy-3-methylpentanoate), EC 4.2.1.9
   (2R,3R)-2,3-dihydroxy-3-methylpentanoate => (S)-3-methyl-2-oxopentanoate + H2O  (mitochondrion)
   Genes: G8BNS9_TETPH

439. 2-aceto-2-hydroxybutanoate synthase (No2)
   pmet_r_0016 [mitochondrion] + 1.7253e-05 prot_G8BW51 [cytoplasm] => (S)-2-acetyl-2-hydroxybutanoate [mitochondrion] + CO2 [mitochondrion]
   Genes: G8C1L5_TETPH and G8BW51_TETPH

440. lanosterol synthase (No1)
   (S)-2,3-epoxysqualene + 7.6947e-07 prot_G8BTH8 => lanosterol  (cytoplasm)
   Genes: G8BTH8_TETPH

441. cytochrome P450 lanosterol 14-alpha-demethylase (NADP) (No1)
   2 H+ + lanosterol + 3 NADPH + 3 oxygen + 8.1699e-05 prot_G8BST6 + 8.1699e-05 prot_G8BTS8 => 4,4-dimethyl-5alpha-cholesta-8,14,24-trien-3beta-ol + formate + 4 H2O + 3 NADP(+)  (cytoplasm)
   Genes: G8BST6_TETPH and G8BTS8_TETPH

442. C-14 sterol reductase, EC 1.3.1.70
   4,4-dimethyl-5alpha-cholesta-8,14,24-trien-3beta-ol + H+ + NADPH => 14-demethyllanosterol + NADP(+)  (cytoplasm)
   Genes: G8C292_TETPH

443. C-4 sterol methyl oxidase (4,4-dimethylzymosterol), EC 1.14.13.72
   14-demethyllanosterol + 3 H+ + 3 NADPH + 3 oxygen => 4beta-methylzymosterol-4alpha-carboxylic acid + 4 H2O + 3 NADP(+)  (cytoplasm)
   Genes: G8BV14_TETPH or G8BV14_TETPH

444. C-3 sterol dehydrogenase (4-methylzymosterol), EC 1.1.1.170
   4beta-methylzymosterol-4alpha-carboxylic acid + NAD => 3-dehydro-4-methylzymosterol + CO2 + H+ + NADH  (cytoplasm)
   Genes: G8BZG0_TETPH

445. C-3 sterol keto reductase (4-methylzymosterol), EC 1.1.1.270
   3-dehydro-4-methylzymosterol + H+ + NADPH => 4alpha-methylzymosterol + NADP(+)  (cytoplasm)
   Genes: G8BR84_TETPH

446. C-4 methyl sterol oxidase, EC 1.14.13.72
   4alpha-methylzymosterol + H+ + NADPH + oxygen => H2O + NADP(+) + zymosterol intermediate 1a  (cytoplasm)
   Genes: G8BV14_TETPH or G8BV14_TETPH

447. C-4 methyl sterol oxidase, EC 1.14.13.72
   H+ + NADPH + oxygen + zymosterol intermediate 1a => 2 H2O + NADP(+) + zymosterol intermediate 1b  (cytoplasm)
   Genes: G8BV14_TETPH or G8BV14_TETPH

448. C-4 methyl sterol oxidase, EC 1.14.13.72
   H+ + NADPH + oxygen + zymosterol intermediate 1b => H2O + NADP(+) + zymosterol intermediate 1c  (cytoplasm)
   Genes: G8BV14_TETPH or G8BV14_TETPH

449. nucleoside diphosphate kinase (No1)
   ATP + dADP + 1.3323e-07 prot_G8BRN2 => ADP + dATP  (cytoplasm)
   Genes: G8BRN2_TETPH

450. nucleoside diphosphate kinase (No1)
   ATP + dCDP + 1.3323e-07 prot_G8BRN2 => ADP + dCTP  (cytoplasm)
   Genes: G8BRN2_TETPH

451. nucleoside diphosphate kinase (No1)
   ATP + dGDP + 1.3323e-07 prot_G8BRN2 => ADP + dGTP  (cytoplasm)
   Genes: G8BRN2_TETPH

452. nucleoside diphosphate kinase (No1)
   ATP + dTDP + 2.0886e-05 prot_G8BRN2 => ADP + dTTP  (cytoplasm)
   Genes: G8BRN2_TETPH

453. nucleoside diphosphate kinase (No1)
   ATP + GDP + 1.3323e-07 prot_G8BRN2 => ADP + GTP  (cytoplasm)
   Genes: G8BRN2_TETPH

454. nucleoside diphosphate kinase (No1)
   ATP + IDP + 1.3323e-07 prot_G8BRN2 => ADP + ITP  (cytoplasm)
   Genes: G8BRN2_TETPH

455. nucleoside-diphosphate kinase (ATP:UDP) (No1)
   ATP + UDP + 1.3323e-07 prot_G8BRN2 => ADP + UTP  (cytoplasm)
   Genes: G8BRN2_TETPH

456. proline oxidase (NAD) (No1)
   FAD [mitochondrion] + L-proline [mitochondrion] + 0.00015319 prot_G8BR47 [cytoplasm] => 1-pyrroline-5-carboxylate [mitochondrion] + FADH2 [mitochondrion]
   Genes: G8BR47_TETPH

457. pyrroline-5-carboxylate reductase (No1)
   1-pyrroline-5-carboxylate + 2 H+ + NADPH + 4.0026e-07 prot_G8BY27 => L-proline + NADP(+)  (cytoplasm)
   Genes: G8BY27_TETPH

458. pyruvate dehydrogenase (No1)
   CoA [mitochondrion] + NAD [mitochondrion] + pyruvate [mitochondrion] + 3.9739e-06 prot_G8BS75 [cytoplasm] + 3.9739e-06 prot_G8BMZ4 [cytoplasm] + 3.9739e-06 prot_G8BNS1 [cytoplasm] + 3.9739e-06 prot_G8BPK6 [cytoplasm] + 3.9739e-06 prot_G8BV44 [cytoplasm] => acetyl-CoA [mitochondrion] + CO2 [mitochondrion] + NADH [mitochondrion]
   Genes: G8BPK6_TETPH and G8BMZ4_TETPH and G8BS75_TETPH and G8BNS1_TETPH and G8BV44_TETPH

459. sulfate adenylyltransferase (No1)
   ATP + H+ + sulphate + 0.00018643 prot_G8BNS0 => 5'-adenylyl sulfate + diphosphate  (cytoplasm)
   Genes: G8BNS0_TETPH

460. tetrahydrofolate aminomethyltransferase (No1)
   5,10-methenyl-THF [mitochondrion] + H2O [mitochondrion] + 3.0899e-07 prot_G8BS75 [cytoplasm] + 3.0899e-07 prot_G8BWF0 [cytoplasm] + 3.0899e-07 prot_G8C0E8 [cytoplasm] => 5-formyltetrahydrofolic acid [mitochondrion] + H+ [mitochondrion]
   Genes: G8C0E8_TETPH and G8BS75_TETPH and G8BWF0_TETPH

461. malonyl-CoA-ACP transacylase, EC 2.3.1.39
   malonyl-CoA + ACP1 => carboxyacetyl-ACP + CoA  (mitochondrion)
   Genes: G8BPD0_TETPH and G8BVT6_TETPH

462. malonyl-CoA-ACP transacylase (reversible), EC 2.3.1.39
   carboxyacetyl-ACP + CoA => malonyl-CoA + ACP1  (mitochondrion)
   Genes: G8BPD0_TETPH and G8BVT6_TETPH

463. CAAX farnesyltransferase (No1)
   4-hydroxybenzoate + nonaprenyl diphosphate + 0.0023148 prot_G8BQL8 + 0.0023148 prot_G8C1D7 => diphosphate + 2 H+ + nonaprenyl 4-hydroxybenzoate  (cytoplasm)
   Genes: G8BQL8_TETPH and G8C1D7_TETPH

464. CAAX farnesyltransferase (reversible) (No1)
   diphosphate + 2 H+ + nonaprenyl 4-hydroxybenzoate + 0.0023148 prot_G8BQL8 + 0.0023148 prot_G8C1D7 => 4-hydroxybenzoate + nonaprenyl diphosphate  (cytoplasm)
   Genes: G8BQL8_TETPH and G8C1D7_TETPH

465. citrate to cis-aconitate(3-), cytoplasmic (arm)
   citrate => pmet_r_0303  (cytoplasm)
   Genes: G8BZK2_TETPH or G8BS05_TETPH

466. citrate to cis-aconitate(3-), cytoplasmic (No1)
   1.382e-10 prot_G8BZK2 + pmet_r_0303 => cis-aconitate + H2O  (cytoplasm)
   Genes: G8BZK2_TETPH

467. cis-aconitate(3-) to isocitrate (arm)
   cis-aconitate + H2O => pmet_r_2305  (cytoplasm)
   Genes: G8BZK2_TETPH or G8BS05_TETPH

468. cis-aconitate(3-) to isocitrate (No1)
   1.382e-10 prot_G8BZK2 + pmet_r_2305 => isocitrate  (cytoplasm)
   Genes: G8BZK2_TETPH

469. cis-aconitate(3-) to isocitrate (reversible) (arm)
   isocitrate => pmet_r_2305_REV  (cytoplasm)
   Genes: G8BZK2_TETPH or G8BS05_TETPH

470. cis-aconitate(3-) to isocitrate (reversible) (No1)
   1.382e-10 prot_G8BZK2 + pmet_r_2305_REV => cis-aconitate + H2O  (cytoplasm)
   Genes: G8BZK2_TETPH

471. citrate to cis-aconitate(3-), cytoplasmic (reversible) (arm)
   cis-aconitate + H2O => pmet_r_0303_REV  (cytoplasm)
   Genes: G8BZK2_TETPH or G8BS05_TETPH

472. citrate to cis-aconitate(3-), cytoplasmic (reversible) (No1)
   1.382e-10 prot_G8BZK2 + pmet_r_0303_REV => citrate  (cytoplasm)
   Genes: G8BZK2_TETPH

473. citrate to cis-aconitate(3-), cytoplasmic (reversible) (No2)
   1.382e-10 prot_G8BS05 + pmet_r_0303_REV => citrate  (cytoplasm)
   Genes: G8BS05_TETPH

474. cis-aconitate(3-) to isocitrate (reversible) (No2)
   1.382e-10 prot_G8BS05 + pmet_r_2305_REV => cis-aconitate + H2O  (cytoplasm)
   Genes: G8BS05_TETPH

475. cis-aconitate(3-) to isocitrate (No2)
   1.382e-10 prot_G8BS05 + pmet_r_2305 => isocitrate  (cytoplasm)
   Genes: G8BS05_TETPH

476. citrate to cis-aconitate(3-), cytoplasmic (No2)
   1.382e-10 prot_G8BS05 + pmet_r_0303 => cis-aconitate + H2O  (cytoplasm)
   Genes: G8BS05_TETPH

477. itaconate-CoA ligase (ADP-forming) (No1)
   ATP [mitochondrion] + CoA [mitochondrion] + itaconate [mitochondrion] + 4.7241e-06 prot_G8BNW9 [cytoplasm] + 4.7241e-06 prot_G8BTL3 [cytoplasm] => ADP [mitochondrion] + itaconyl-CoA [mitochondrion] + phosphate [mitochondrion]
   Genes: G8BNW9_TETPH and G8BTL3_TETPH

478. itaconate-CoA ligase (ADP-forming) (reversible) (No1)
   ADP [mitochondrion] + itaconyl-CoA [mitochondrion] + phosphate [mitochondrion] + 1.2626e-05 prot_G8BNW9 [cytoplasm] + 1.2626e-05 prot_G8BTL3 [cytoplasm] => ATP [mitochondrion] + CoA [mitochondrion] + itaconate [mitochondrion]
   Genes: G8BNW9_TETPH and G8BTL3_TETPH

479. nucleoside diphosphate kinase (No1)
   ATP + dIDP + 1.3323e-07 prot_G8BRN2 => ADP + dITP  (cytoplasm)
   Genes: G8BRN2_TETPH

480. nucleoside diphosphate kinase (reversible) (No1)
   ADP + dITP + 2.0886e-05 prot_G8BRN2 => ATP + dIDP  (cytoplasm)
   Genes: G8BRN2_TETPH

481. nucleoside diphosphate kinase (No1)
   ATP + dUDP + 1.3323e-07 prot_G8BRN2 => ADP + dUTP  (cytoplasm)
   Genes: G8BRN2_TETPH

482. nucleoside diphosphate kinase (reversible) (No1)
   ADP + dUTP + 2.0886e-05 prot_G8BRN2 => ATP + dUDP  (cytoplasm)
   Genes: G8BRN2_TETPH

Subsystem: Biosynthesis of antibiotics